Pathway: Nucleocytoplasmic transport - Trematomus bernacchii (emerald rockcod)
KEGG pathway tben03013
Organism: Trematomus bernacchii (emerald rockcod) (Eukaryotes > Animals > Fishes > other Teleostei)
Projected from a reference pathway through KEGG orthologs, so not all of it need apply to this organism.
Class: Genetic Information Processing > Translation

## Genes
117477715: elongation factor 1-alpha-like isoform X1 [K03231]
117477716: elongation factor 1-alpha [K03231]
117477718: elongation factor 1-alpha [K03231]
eef1a1l3 (117495422): elongation factor 1-alpha [K03231]
117499613: elongation factor 1-alpha 1 [K03231]
senp2 (117492871): sentrin-specific protease 2 isoform X1 [K03345; EC 3.4.22.68]
nmd3 (117470502): 60S ribosomal export protein NMD3 [K07562]
ran (117489192): GTP-binding nuclear protein Ran [K07936]
tpra (117473497): nucleoprotein TPR [K09291]
tprb (117495607): nucleoprotein TPR [K09291]
ube2ib (117473378): SUMO-conjugating enzyme UBC9-A [K10577]
117493525: SUMO-conjugating enzyme UBC9-like [K10577]
117481486: small ubiquitin-related modifier 2-like [K12160]
sumo2a (117482391): small ubiquitin-related modifier 2 [K12160]
sumo3b (117485797): small ubiquitin-related modifier 3 [K12160]
117492256: small ubiquitin-related modifier 2-like [K12160]
sumo3a (117494016): small ubiquitin-related modifier 3-like [K12160]
sumo1 (117499205): small ubiquitin-related modifier 1 [K12160]
ranbp2 (117485684): LOW QUALITY PROTEIN: E3 SUMO-protein ligase RanBP2 [K12172; EC 2.3.2.-]
acin1b (117488092): apoptotic chromatin condensation inducer in the nucleus [K12875]
acin1a (117488512): apoptotic chromatin condensation inducer in the nucleus [K12875]
rbm8a (117468608): RNA-binding protein 8A [K12876]
magoh (117490934): protein mago nashi [K12877]
thoc1 (117488678): THO complex subunit 1 [K12878]
thoc2 (117500384): THO complex subunit 2 [K12879]
thoc3 (117472756): THO complex subunit 3 [K12880]
117482379: THO complex subunit 4 [K12881]
alyref (117492650): THO complex subunit 4 [K12881]
ncbp1 (117485255): nuclear cap-binding protein subunit 1 [K12882]
ncbp2 (117495921): nuclear cap-binding protein subunit 2 [K12883]
eif4a3 (117469148): ATP-dependent RNA helicase [K13025; EC 5.6.2.7]
pnn (117486689): pinin [K13114]
snupn (117497336): snurportin-1 [K13151]
srrm1 (117499197): serine/arginine repetitive matrix protein 1 [K13171]
thoc5 (117476058): THO complex subunit 5 [K13174]
thoc6 (117469320): THO complex subunit 6 [K13175]
thoc7 (117475551): THO complex subunit 7 [K13176]
sec13 (117486829): protein SEC13 homolog [K14004]
zgc:153681 (117488273): nuclear RNA export factor [K14284]
nxt2 (117475155): NTF2-related export protein 1/2 [K14285]
xpot (117489224): exportin-T [K14288]
117499887: exportin-5 [K14289]
xpo1b (117476233): LOW QUALITY PROTEIN: exportin-1 [K14290]
xpo1a (117481846): exportin-1 [K14290]
phax (117483265): phosphorylated adapter RNA export protein [K14291]
kpnb1 (117475731): importin subunit beta-1 isoform X1 [K14293]
pym1 (117476117): partner of Y14 and mago [K14294]
nup50 (117488264): nuclear pore complex protein Nup50 [K14295]
nup153 (117477833): nuclear pore complex protein Nup153 [K14296]
nup98 (117470664): nuclear pore complex protein Nup98-Nup96 isoform X1 [K14297]
rae1 (117475638): mRNA export factor isoform X1 [K14298]
seh1l (117497375): nucleoporin SEH1 [K14299]
nup133 (117481845): LOW QUALITY PROTEIN: nuclear pore complex protein Nup133 [K14300]
nup107 (117469439): LOW QUALITY PROTEIN: nuclear pore complex protein Nup107 [K14301]
nup37 (117485006): nucleoporin Nup37 [K14302]
nup160 (117496593): nuclear pore complex protein Nup160 [K14303]
nup85 (117492255): nuclear pore complex protein Nup85 [K14304]
nup43 (117486887): nucleoporin Nup43 [K14305]
nup62l (117481149): nuclear pore complex protein Nup62 [K14306]
nup58 (117484074): nucleoporin p58/p45 [K14307]
nup54 (117476382): nuclear pore complex protein Nup54 [K14308]
nup93 (117491328): nuclear pore complex protein Nup93 [K14309]
nup205 (117491438): nuclear pore complex protein Nup205 [K14310]
nup188 (117476754): nuclear pore complex protein Nup188 [K14311]
nup155 (117476661): nuclear pore complex protein Nup155 [K14312]
nup35 (117476948): nuclear pore complex protein Nup53 [K14313]
nup210 (117479505): nuclear pore complex protein Nup210 [K14314]
ndc1 (117500134): nucleoporin NDC1 [K14315]
pom121 (117490369): nuclear pore complex protein Nup121 [K14316]
nup214 (117476486): nuclear pore complex protein Nup214 [K14317]
nup88 (117468770): nuclear pore complex protein Nup88 [K14318]
rangap1b (117486413): Ran GTPase-activating protein 1 [K14319]
rangap1a (117493488): Ran GTPase-activating protein 1 [K14319]
aaas (117479478): aladin [K14320]
nup42 (117477506): nucleoporin-like protein 2 [K14321]
casc3 (117492547): protein CASC3 [K14323]
sap18 (117499005): histone deacetylase complex subunit SAP18 [K14324]
117492553: RNA-binding protein with serine-rich domain 1 [K14325]
117489052: regulator of nonsense transcripts 1-like isoform X1 [K14326; EC 5.6.2.5, 5.6.2.3]
117495258: regulator of nonsense transcripts 1 isoform X1 [K14326; EC 5.6.2.5, 5.6.2.3]
117469440: regulator of nonsense transcripts 2-like isoform X1 [K14327]
upf3a (117481030): regulator of nonsense transcripts 3 [K14328]
upf3b (117489096): regulator of nonsense transcripts 3 [K14328]
kpna5 (117470763): importin subunit alpha-6 [K15042]
kpna6 (117482842): importin subunit alpha-7 [K15042]
kpna7 (117474685): importin subunit alpha-8 [K15043]
kpna2 (117479974): LOW QUALITY PROTEIN: importin subunit alpha-1 [K15043]
117481905: importin subunit alpha-1-like [K15043]
cse1l (117489680): exportin-2 [K18423]
xpo7 (117474464): exportin-7 [K18460]
117486471: ATP-dependent RNA helicase DDX19B [K18655; EC 5.6.2.7]
zgc:193690 (117500058): ATP-dependent RNA helicase DDX19A [K18655; EC 5.6.2.7]
gle1 (117472363): nucleoporin GLE1 [K18723]
tnpo1 (117476504): transportin-1 [K18752]
ipo8 (117484726): importin-8 [K18755]
ipo4 (117483908): importin-4 [K20221]
ipo5 (117498908): importin-5 [K20222]
ipo7 (117471458): importin-7 [K20223]
ipo9 (117489421): importin-9 [K20224]
tmem33 (117485256): transmembrane protein 33 [K20724]
kpna4 (117470376): importin subunit alpha-4/3 [K23583]
kpna3 (117481134): importin subunit alpha-4/3 [K23583]
kpna1 (117495516): importin subunit alpha-5 isoform X1 [K23940]
ahctf1 (117471336): protein ELYS [K25129]
ipo11 (117473007): importin-11 [K25201]
xpo4 (117495152): exportin-4 [K25203]
xpo6 (117492660): exportin-6 [K25204]
